Nicotinate and nicotinamide metabolism in unclassified Agathobaculum (metagenomic species pangenome msp_0650)
Subsystem of Gut microbiome atlas model msp_0650, a genome-scale metabolic model of unclassified Agathobaculum (metagenomic species pangenome msp_0650). It holds 15 reactions.
The model file names no subsystems; reactions are grouped by the subsystem or pathway that their identifiers have in BiGG, VMH, KEGG or MetaCyc, so a group may be only a fragment of its pathway.

1. NAD+ phosphohydrolase, EC 3.6.1.22, 3.6.1.9
   H2O + NAD → AMP + Nicotinamide ribonucleotide  (cytosol)

2. ATP:nicotinamide-nucleotide adenylyltransferase, EC 2.7.7.1, 2.7.7.18
   ATP + Nicotinamide ribonucleotide ⇌ NAD + PPi  (cytosol)

3. Nicotinamide-D-ribonucleotide amidohydrolase, EC 3.5.1.42
   H2O + Nicotinamide ribonucleotide → NH3 + Nicotinate ribonucleotide  (cytosol)

4. Nicotinate D-ribonucleotide:pyrophosphate phosphoribosyltransferase, EC 2.4.2.11
   PPi + Nicotinate ribonucleotide ⇌ H+ + PRPP + Niacin  (cytosol)

5. Nicotinate D-ribonucleoside:orthophosphate ribosyltransferase, EC 2.4.2.1
   Phosphate + Nicotinate D-ribonucleoside ⇌ Niacin + Ribose 1-phosphate  (cytosol)

6. N-Ribosylnicotinamide:orthophosphate ribosyltransferase, EC 2.4.2.1
   Phosphate + N-Ribosylnicotinamide ⇌ Nicotinamide + Ribose 1-phosphate  (cytosol)

7. Nicotinamide amidohydrolase, EC 3.5.1.19
   H2O + Nicotinamide → NH3 + Niacin  (cytosol)

8. ATP:nicotinamide-nucleotide adenylyltransferase, EC 2.7.7.1, 2.7.7.18
   ATP + Nicotinate ribonucleotide ⇌ PPi + Deamido-NAD  (cytosol)

9. Deamido-NAD+:L-glutamine amido-ligase (AMP-forming), EC 6.3.5.1
   H2O + ATP + L-Glutamine + Deamido-NAD → NAD + PPi + AMP + L-Glutamate  (cytosol)

10. Deamino-NAD+ nucleotidohydrolase, EC 3.6.1.9, 3.6.1.22
   H2O + Deamido-NAD → AMP + Nicotinate ribonucleotide  (cytosol)

11. Nicotinate D-ribonucleotide phosphohydrolase, EC 3.1.3.5
   H2O + Nicotinate ribonucleotide → Phosphate + H+ + Nicotinate D-ribonucleoside  (cytosol)

12. Nicotinamide ribonucleotide phosphohydrolase, EC 3.1.3.5
   H2O + Nicotinamide ribonucleotide → Phosphate + H+ + N-Ribosylnicotinamide  (cytosol)

13. ATP:NAD+ 2'-phosphotransferase, EC 2.7.1.23
   ATP + NAD → NADP + ADP  (cytosol)

14. nicotinate:NADP+ 6-oxidoreductase (hydroxylating), EC 1.17.1.5
   NADPH + H+ + 6-Hydroxynicotinate → H2O + NADP + Niacin  (cytosol)

15. Pyrazinamidase, EC 3.5.1.-
   H2O + Maleamate → NH3 + Maleate  (cytosol)